L-methionine biosynthesis via salvage pathway in Caballeronia glathei

Class: Amino-acid biosynthesis. Proteins placed by automatic annotation (unreviewed entries).

Other members. Genes: BG61_41385 (A0A069PET5)
